Type IV secretion system in Roseicitreum antarcticum ZS2-28

Genome GCF_014681765.1 (Alphaproteobacteria); 8 of 18 orthologous groups present.

- VirB2, Type IV secretion/DNA transfer system pilin VirB2/TrbC (COG3838): H9529_RS17540 (WP_263399460.1, 84 aa)
- VirB3, Type IV secretion system core protein VirB3 (COG3702): H9529_RS17545 (WP_092892297.1, 92 aa)
- VirB4, Type IV secretion system ATPase VirB4 (COG3451): H9529_RS17550 (WP_092892319.1, 794 aa)
- VirB6, Type IV secretion/DNA transfer system core protein VirB6, VirB6//TrbL family (COG3704): H9529_RS17595 (WP_092892279.1, 341 aa)
- VirB8, Type IV secretion/DNA transfer system core protein VirB8 (COG3736): H9529_RS17570 (WP_092892289.1, 215 aa)
- VirB9, Type IV secretion/DNA transfer system protein VirB9/TraO/TrbG/CagX (COG3504): H9529_RS17575 (WP_092892287.1, 243 aa)
- VirB10, Type IV secretion/DNA transfer system protein VirB10/TraF (COG2948): H9529_RS17580 (WP_092892285.1, 442 aa)
- VirD4, Type IV secretion/DNA transfer system ATPase VirD4/TraG/TraD (COG3505): H9529_RS17660 (WP_092891918.1, 655 aa)
Not found in this genome: VirB1 (COG6031), VirB5 (COG6032), VirB7 (COG6033), VirB11 (COG0630), VirD2 (COG3843), VirJ (COG3946), TraF (COG4959), TrbD (COG5268), TrbF (COG3701), TrbL (COG3846)
